Carbohydrate metabolism > mannose metabolism > phosphosugar phosphatase
Asparagus officinalis, MapMan bin assignment (PLAZA 5.0)

Identifier: 3.6.4
Parent bin: Carbohydrate metabolism > mannose metabolism

Genes assigned to this bin (1):
- evm.TU.AsparagusV1_04.1289.V1.1
